4-aminobutanoate degradation IV

Organism: Rosa chinensis
Source: RchinensisCyc enzyme list, placed on PMN pathways by enzyme name (computationally predicted pathway/genome database)

Identifier: PWY-6473
Synonyms: GABA metabolism during fruit ripening; 4-aminobutyrate degradation IV; 4-aminobutanoic acid degradation IV
Pathway class: 4-Aminobutanoate Degradation
Evidence in the reference record: computational

Summary (from the reference record of this pathway):
General background: 4-aminobutyrate (syn. γ-aminobutyrate - GABA), a non-protein amino acid represents an important component of the free amino acid pool in plants [PMID 10529826]. It has been demonstrated that GABA is involved in many physiological incidents in plants such as stress protection, contribution to C:N balance, regulation of cytosolic pH, defense against pathogens, and a role of osmoregulation in the cell (for comprehensive review see [PMID 15003233]. In addition a new role has been attributed to GABA, the role of a signaling compound involved in plant glutamate regulation [PMID 14624837] [PMID 15003233]. About the pathway: The degradation of γ:-aminobutyrate (also referred to as GABA shunt) comprises basically three enzymatic steps, a decarboyxlation step from glutamate (compare L-glutamate degradation IV), a transamination step that converts GABA into succinic semialdehyde followed by a dehydrogenase that forms succinate. Succinate than may enter the TCA cycle II (plants and fungi) which is a central component of carbohydrate metabolism. The following enzyme, succinic semialdehyde dehydrogenase (SSADH) can catalyze the turnover of the semialdehyde to succinate either using NAD or NADP as cofactors. So far only the NAD-dependent succinic semialdehyde dehydrogenase has been identified and characterized in <Arabidopsis thaliana [PMID 12740438] [PMID 10517851]. Arabiodpsis mutants deficient in SSADH are characterized by the accumulation of reactive oxygen intermediates (ROI) that causes necrotic lesions and dwarfism. Moreover these plants accumulate γ-hydroxybutyrate a side product which may be the reason for observed aberrant phenotypes indicating a possible relationship between GABA shunt and the occurrence of ROI [PMID 15642352]. About This Pathway 4-aminobutanoate is a neurotransmitter inhibitor and is known to lower the blood pressure in humans [PMID 12627188]. The foods containing 4-aminobutanoate or GABA receives a lot of attention due to their known human health benefits. Wheat germ, wine and chocolate are some of the food products containing 4-aminobutanoate. Several plants synthesize GABA under stress conditions such as anaerobic conditions, low pH, low or high temperatures, darkness, and mechanical manipulation. GABA in plants provides protection against oxidative stress, and is also involved in pollen growth and development. Solanum lycopersicum plants have relatively higher levels of GABA [PMID 17955994], the molecular mechanism underlying GABA accumulation and catabolism is only now being revealed with several enzymes in this pathways being cloned and characterized [PMID 18713763]. It is currently assumed that the main GABA transaminase in plants utilizes pyruvate rather than 2-ketoglutarate. In Arabidopsis thaliana, only the AT3G22200-LER gene, which encodes a pyruvate-dependent transminase (GABA-TP), have been isolated. In an in vitro study, recombinant Arabidopsis GABA-TP used pyruvate and glyoxylate but not 2;-ketoglutarate as an amine acceptor. The GABA contents in flowers of an Arabidopsis GABA-TP-disrupted mutant were 100-fold higher than those measured in wild-type plants [PMID 12859897]. Transaminase activity has also been studied in soybean seeds, rice roots, tobacco leaves, radish mature leaves, tomato leaves and potato tubers, and in all of these cases, pyruvate-dependent activities were 1.2-19 times higher than 2-ketoglutarate-dependent activities [PMID 16658005, 16663565]. The dehydrogenases studied from plants so far appear to prefer NAD [PMID 18713763].

Steps:
1. 4-aminobutanoate + pyruvate => succinate semialdehyde + L-alanine (EC 2.6.1.96; RXN-6902)
   enzyme: gamma aminobutyrate transaminase, encoded by RcHm_v2.0_Chr2g0136861, RcHm_v2.0_Chr4g0413181, RcHm_v2.0_Chr2g0153591
2. succinate semialdehyde + H2O + NAD+ => succinate + NADH + 2 H+ (EC 1.2.1.24; SUCCINATE-SEMIALDEHYDE-DEHYDROGENASE-RXN)
   enzyme: succinate semialdehyde dehydrogenase (NAD+), encoded by RcHm_v2.0_Chr5g0023391

Genes (4): RcHm_v2.0_Chr2g0136861, RcHm_v2.0_Chr4g0413181, RcHm_v2.0_Chr2g0153591, RcHm_v2.0_Chr5g0023391
